A KEGG organism pathway
Organism: Kribbella flavida (Prokaryotes > Bacteria > Actinomycetota > Kribbella)
The steps and any description are KEGG's general ones. This genome's genes are matched to them by orthology.

[Reaction sequence 1]
1) Pyruvate + Thiamin diphosphate => 2-(alpha-Hydroxyethyl)thiamine diphosphate. Pyruvate + Thiamin diphosphate <=> 2-(alpha-Hydroxyethyl)thiamine diphosphate + CO2 (R00014, EC 1.2.4.1). Catalysed by pyruvate dehydrogenase E1 component: Kfla_2577.
2) 2-(alpha-Hydroxyethyl)thiamine diphosphate + Enzyme N6-(lipoyl)lysine <=> [Dihydrolipoyllysine-residue acetyltransferase] S-acetyldihydrolipoyllysine + Thiamin diphosphate (R03270, EC 1.2.4.1). Catalysed by pyruvate dehydrogenase E1 component: Kfla_2577.
3) [Dihydrolipoyllysine-residue acetyltransferase] S-acetyldihydrolipoyllysine => Acetyl-CoA + Enzyme N6-(dihydrolipoyl)lysine. Acetyl-CoA + Enzyme N6-(dihydrolipoyl)lysine <=> CoA + [Dihydrolipoyllysine-residue acetyltransferase] S-acetyldihydrolipoyllysine (R02569, EC 2.3.1.12). Catalysed by pyruvate dehydrogenase E2 component (dihydrolipoyllysine-residue acetyltransferase): Kfla_2689.
* Alternative to steps 1-3: Pyruvate => Acetyl-CoA. Pyruvate + CoA + NAD+ <=> Acetyl-CoA + CO2 + NADH + H+ (R00209, EC 1.2.1.104). Catalysed by pyruvate dehydrogenase E1 component: Kfla_2577; dihydrolipoyl dehydrogenase: Kfla_2690, Kfla_3571; pyruvate dehydrogenase E2 component (dihydrolipoyllysine-residue acetyltransferase): Kfla_2689.
4) Enzyme N6-(dihydrolipoyl)lysine <=> Enzyme N6-(lipoyl)lysine. Enzyme N6-(dihydrolipoyl)lysine + NAD+ <=> Enzyme N6-(lipoyl)lysine + NADH + H+ (R07618, EC 1.8.1.4). Catalysed by dihydrolipoyl dehydrogenase: Kfla_2690, Kfla_3571.

[Reaction sequence 2]
1) Octanoyl-[acp] => [Lipoyl-carrier protein E2]-N6-octanoyl-L-lysine. Octanoyl-[acp] + Lipoyl-carrier protein E2 <=> [Lipoyl-carrier protein E2]-N6-octanoyl-L-lysine + Acyl-carrier protein (R12427, EC 2.3.1.181). Catalysed by lipoyl(octanoyl) transferase: Kfla_0441, Kfla_2685.
2) [Lipoyl-carrier protein E2]-N6-octanoyl-L-lysine => Enzyme N6-(dihydrolipoyl)lysine. [Lipoyl-carrier protein E2]-N6-octanoyl-L-lysine + [Fe-S] cluster scaffold protein carrying a [4Fe-4S]2+ cluster + 2 S-Adenosyl-L-methionine + 2 Reduced [2Fe-2S] ferredoxin + 8 H+ <=> Enzyme N6-(dihydrolipoyl)lysine + [Fe-S] cluster scaffold protein + 2 Hydrogen sulfide + 4 Fe2+ + 2 L-Methionine + 2 5'-Deoxyadenosine + 2 Oxidized [2Fe-2S] ferredoxin (R12423, EC 2.8.1.8). Catalysed by lipoyl synthase: Kfla_2676.
3) From the substrate of step 1: Octanoyl-[acp] => [Glycine cleavage system H]-N6-octanoyl-L-lysine. Octanoyl-[acp] + Glycine cleavage system H <=> [Glycine cleavage system H]-N6-octanoyl-L-lysine + Acyl-carrier protein (R12428, EC 2.3.1.181). Catalysed by lipoyl(octanoyl) transferase: Kfla_0441, Kfla_2685.
4) [Glycine cleavage system H]-N6-octanoyl-L-lysine => Dihydrolipoylprotein. [Glycine cleavage system H]-N6-octanoyl-L-lysine + [Fe-S] cluster scaffold protein carrying a [4Fe-4S]2+ cluster + 2 S-Adenosyl-L-methionine + 2 Reduced [2Fe-2S] ferredoxin + 8 H+ <=> Dihydrolipoylprotein + [Fe-S] cluster scaffold protein + 2 Hydrogen sulfide + 4 Fe2+ + 2 L-Methionine + 2 5'-Deoxyadenosine + 2 Oxidized [2Fe-2S] ferredoxin (R12424, EC 2.8.1.8). Catalysed by lipoyl synthase: Kfla_2676.

[Reaction sequence 3]
1) Glycine + Lipoylprotein <=> [Protein]-S8-aminomethyldihydrolipoyllysine + CO2 (R03425, EC 1.4.4.2). Catalysed by glycine cleavage system P protein (glycine dehydrogenase): Kfla_3178.
2) [Protein]-S8-aminomethyldihydrolipoyllysine + Tetrahydrofolate <=> Dihydrolipoylprotein + 5,10-Methylenetetrahydrofolate + Ammonia (R04125, EC 2.1.2.10). Catalysed by glycine cleavage system T protein (aminomethyltransferase): Kfla_2693.
3) Dihydrolipoylprotein <=> Lipoylprotein. Dihydrolipoylprotein + NAD+ <=> Lipoylprotein + NADH + H+ (R03815, EC 1.8.1.4). Catalysed by dihydrolipoyl dehydrogenase: Kfla_2690, Kfla_3571.
4) From the substrate of step 2: Glycine + Tetrahydrofolate => Ammonia + 5,10-Methylenetetrahydrofolate. Glycine + Tetrahydrofolate + NAD+ <=> 5,10-Methylenetetrahydrofolate + Ammonia + CO2 + NADH + H+ (R01221, EC 1.4.1.27). Catalysed by glycine cleavage system P protein (glycine dehydrogenase): Kfla_3178; dihydrolipoyl dehydrogenase: Kfla_2690, Kfla_3571; glycine cleavage system T protein (aminomethyltransferase): Kfla_2693; glycine cleavage system H protein: Kfla_3172.

[Further reactions]
* Dihydrolipoylprotein => Enzyme N6-(dihydrolipoyl)lysine. Dihydrolipoylprotein + Lipoyl-carrier protein E2 <=> Glycine cleavage system H + Enzyme N6-(dihydrolipoyl)lysine (R12432, EC 2.3.1.204). Catalysed by lipoyl-[GcvH]:protein N-lipoyltransferase: Kfla_4070.
* Links Enzyme N6-(dihydrolipoyl)lysine + 2-Methylpropanoyl-CoA and [Dihydrolipoyllysine-residue (2-methylpropanoyl)transferase] S-(2-methylpropanoyl)dihydrolipoyllysine. 2-Methylpropanoyl-CoA + Enzyme N6-(dihydrolipoyl)lysine <=> CoA + [Dihydrolipoyllysine-residue (2-methylpropanoyl)transferase] S-(2-methylpropanoyl)dihydrolipoyllysine (R02662, EC 2.3.1.168). Catalysed by 2-oxoisovalerate dehydrogenase E2 component (dihydrolipoyl transacylase): Kfla_6566, Kfla_6865.
* Links Enzyme N6-(dihydrolipoyl)lysine + (S)-2-Methylbutanoyl-CoA and [Dihydrolipoyllysine-residue (2-methylpropanoyl)transferase] S-(2-methylbutanoyl)dihydrolipoyllysine. (S)-2-Methylbutanoyl-CoA + Enzyme N6-(dihydrolipoyl)lysine <=> CoA + [Dihydrolipoyllysine-residue (2-methylpropanoyl)transferase] S-(2-methylbutanoyl)dihydrolipoyllysine (R03174, EC 2.3.1.168). Catalysed by 2-oxoisovalerate dehydrogenase E2 component (dihydrolipoyl transacylase): Kfla_6566, Kfla_6865.
* Links Enzyme N6-(dihydrolipoyl)lysine + 3-Methylbutanoyl-CoA and [Dihydrolipoyllysine-residue (2-methylpropanoyl)transferase] S-(3-methylbutanoyl)dihydrolipoyllysine. 3-Methylbutanoyl-CoA + Enzyme N6-(dihydrolipoyl)lysine <=> CoA + [Dihydrolipoyllysine-residue (2-methylpropanoyl)transferase] S-(3-methylbutanoyl)dihydrolipoyllysine (R04097, EC 2.3.1.168). Catalysed by 2-oxoisovalerate dehydrogenase E2 component (dihydrolipoyl transacylase): Kfla_6566, Kfla_6865.
* 2-Oxoglutarate + Thiamin diphosphate => 3-Carboxy-1-hydroxypropyl-ThPP. 2-Oxoglutarate + Thiamin diphosphate <=> 3-Carboxy-1-hydroxypropyl-ThPP + CO2 (R00621, EC 1.2.4.2). Catalysed by multifunctional 2-oxoglutarate metabolism enzyme: Kfla_5184.
* 3-Carboxy-1-hydroxypropyl-ThPP + Enzyme N6-(lipoyl)lysine <=> [Dihydrolipoyllysine-residue succinyltransferase] S-succinyldihydrolipoyllysine + Thiamin diphosphate (R03316, EC 1.2.4.2). Catalysed by multifunctional 2-oxoglutarate metabolism enzyme: Kfla_5184.
* Links Thiamin diphosphate + 3-Methyl-2-oxobutanoic acid and 2-Methyl-1-hydroxypropyl-ThPP. 3-Methyl-2-oxobutanoic acid + Thiamin diphosphate <=> 2-Methyl-1-hydroxypropyl-ThPP + CO2 (R07599, EC 1.2.4.4). Catalysed by 2-oxoisovalerate dehydrogenase E1 component subunit alpha: Kfla_6568, Kfla_6867; 2-oxoisovalerate dehydrogenase E1 component subunit beta: Kfla_6567; 2-oxoisovalerate dehydrogenase E1 component: Kfla_0894.
* Links 2-Methyl-1-hydroxypropyl-ThPP + Enzyme N6-(lipoyl)lysine and Thiamin diphosphate + [Dihydrolipoyllysine-residue (2-methylpropanoyl)transferase] S-(2-methylpropanoyl)dihydrolipoyllysine. 2-Methyl-1-hydroxypropyl-ThPP + Enzyme N6-(lipoyl)lysine <=> [Dihydrolipoyllysine-residue (2-methylpropanoyl)transferase] S-(2-methylpropanoyl)dihydrolipoyllysine + Thiamin diphosphate (R07600, EC 1.2.4.4). Catalysed by 2-oxoisovalerate dehydrogenase E1 component subunit alpha: Kfla_6568, Kfla_6867; 2-oxoisovalerate dehydrogenase E1 component subunit beta: Kfla_6567; 2-oxoisovalerate dehydrogenase E1 component: Kfla_0894.
* Links Thiamin diphosphate + 4-Methyl-2-oxopentanoate and 3-Methyl-1-hydroxybutyl-ThPP. 4-Methyl-2-oxopentanoate + Thiamin diphosphate <=> 3-Methyl-1-hydroxybutyl-ThPP + CO2 (R07601, EC 1.2.4.4). Catalysed by 2-oxoisovalerate dehydrogenase E1 component subunit alpha: Kfla_6568, Kfla_6867; 2-oxoisovalerate dehydrogenase E1 component subunit beta: Kfla_6567; 2-oxoisovalerate dehydrogenase E1 component: Kfla_0894.
* Links 3-Methyl-1-hydroxybutyl-ThPP + Enzyme N6-(lipoyl)lysine and Thiamin diphosphate + [Dihydrolipoyllysine-residue (2-methylpropanoyl)transferase] S-(3-methylbutanoyl)dihydrolipoyllysine. 3-Methyl-1-hydroxybutyl-ThPP + Enzyme N6-(lipoyl)lysine <=> [Dihydrolipoyllysine-residue (2-methylpropanoyl)transferase] S-(3-methylbutanoyl)dihydrolipoyllysine + Thiamin diphosphate (R07602, EC 1.2.4.4). Catalysed by 2-oxoisovalerate dehydrogenase E1 component subunit alpha: Kfla_6568, Kfla_6867; 2-oxoisovalerate dehydrogenase E1 component subunit beta: Kfla_6567; 2-oxoisovalerate dehydrogenase E1 component: Kfla_0894.
* Links Thiamin diphosphate + (S)-3-Methyl-2-oxopentanoic acid and 2-Methyl-1-hydroxybutyl-ThPP. (S)-3-Methyl-2-oxopentanoic acid + Thiamin diphosphate <=> 2-Methyl-1-hydroxybutyl-ThPP + CO2 (R07603, EC 1.2.4.4). Catalysed by 2-oxoisovalerate dehydrogenase E1 component subunit alpha: Kfla_6568, Kfla_6867; 2-oxoisovalerate dehydrogenase E1 component subunit beta: Kfla_6567; 2-oxoisovalerate dehydrogenase E1 component: Kfla_0894.
* Links 2-Methyl-1-hydroxybutyl-ThPP + Enzyme N6-(lipoyl)lysine and Thiamin diphosphate + [Dihydrolipoyllysine-residue (2-methylpropanoyl)transferase] S-(2-methylbutanoyl)dihydrolipoyllysine. 2-Methyl-1-hydroxybutyl-ThPP + Enzyme N6-(lipoyl)lysine <=> [Dihydrolipoyllysine-residue (2-methylpropanoyl)transferase] S-(2-methylbutanoyl)dihydrolipoyllysine + Thiamin diphosphate (R07604, EC 1.2.4.4). Catalysed by 2-oxoisovalerate dehydrogenase E1 component subunit alpha: Kfla_6568, Kfla_6867; 2-oxoisovalerate dehydrogenase E1 component subunit beta: Kfla_6567; 2-oxoisovalerate dehydrogenase E1 component: Kfla_0894.
* [Dihydrolipoyllysine-residue succinyltransferase] S-succinyldihydrolipoyllysine => Succinyl-CoA + Enzyme N6-(dihydrolipoyl)lysine. Succinyl-CoA + Enzyme N6-(dihydrolipoyl)lysine <=> CoA + [Dihydrolipoyllysine-residue succinyltransferase] S-succinyldihydrolipoyllysine (R02570, EC 2.3.1.61). Catalysed by multifunctional 2-oxoglutarate metabolism enzyme: Kfla_5184.
* (R)-Lipoate => Lipoyl-AMP. ATP + (R)-Lipoate <=> Diphosphate + Lipoyl-AMP (R07770, EC 6.3.1.20). Catalysed by lipoate---protein ligase: Kfla_5073.
* Octanoic acid => [Lipoyl-carrier protein E2]-N6-octanoyl-L-lysine. ATP + Octanoic acid + Lipoyl-carrier protein E2 <=> [Lipoyl-carrier protein E2]-N6-octanoyl-L-lysine + AMP + Diphosphate (R12429, EC 6.3.1.20). Catalysed by lipoate---protein ligase: Kfla_5073.
* (R)-Lipoate => Lipoylprotein. ATP + (R)-Lipoate + Glycine cleavage system H <=> Lipoylprotein + AMP + Diphosphate (R12433, EC 6.3.1.20). Catalysed by lipoate---protein ligase: Kfla_5073.
* Dihydrolipoate => Dihydrolipoyl-AMP. ATP + Dihydrolipoate <=> Dihydrolipoyl-AMP + Diphosphate (R12434). Catalysed by lipoate---protein ligase: Kfla_5073.
* (R)-Lipoate => Enzyme N6-(lipoyl)lysine. ATP + (R)-Lipoate + Lipoyl-carrier protein E2 <=> Enzyme N6-(lipoyl)lysine + AMP + Diphosphate (R12449, EC 6.3.1.20). Catalysed by lipoate---protein ligase: Kfla_5073.

Name of this pathway: Lipoic acid metabolism - Kribbella flavida
KEGG pathway kfl00785
Class: Metabolism > Metabolism of cofactors and vitamins

[Modules complete in this genome]
* Glycine cleavage system (M00621)
* Pyruvate oxidation, pyruvate => acetyl-CoA (M00307)
* Lipoic acid biosynthesis, plants and bacteria, octanoyl-ACP => dihydrolipoyl-E2/H (M00881)
